MapMan bin: RNA biosynthesis > RNA polymerase II-dependent transcription > transcription co-activation > TFIId complex > component TAF15
Species: Pisum sativum
Database: MapMan bin assignment (PLAZA 5.0)
Identifier: 15.3.4.2.10
Parent bin: RNA biosynthesis > RNA polymerase II-dependent transcription > transcription co-activation > TFIId complex

Genes assigned to this bin (1):
- Psat7g174160
